# Apoptosis - fly - Anopheles marshallii
KEGG pathway amrs04214
Organism: Anopheles marshallii (Eukaryotes > Animals > Insects > Diptera)
The steps and any description are KEGG's general ones. This genome's genes are matched to them by orthology.
Only part of this genome's gene assignments is listed here.
Class: Cellular Processes > Cell growth and death

Interactions and regulation (reference wiring, genes placed by orthology):
- usp/128709447 [NR1H1] induces expression of Dronc and 128710494 [BR-C].
- 128710494 [BR-C] induces expression of Dronc and 128713137 [CASP7].
- Dronc activates 128713137 [CASP7].
- 128713137 [CASP7] inhibits bic, 128708129 [LMNB], eIF5 and Parp1.
- 128708683 [CASP8] activates 128713137 [CASP7].
- Egfr activates Ras85D.
- Ras85D activates 128710785 [BRAF].
- 128710785 [BRAF] activates rl.
- Traf4 activates Ask1.
- Ask1 indirectly activates bsk.
- bsk activates Jra and kay by phosphorylation.
- kay induces expression of puc.
- puc inhibits bsk.
- Jra induces expression of puc.
- egr activates wgn.
- wgn activates Traf6.
- 128710204 [MAP2K7] activates bsk by phosphorylation.

Genes:
- bic (128715761): nascent polypeptide-associated complex subunit beta [K01527]
- 128710494: broad-complex core protein [K02174]
- Debcl (128719298): Bcl-2-related ovarian killer protein [K02561]
- Traf6 (128707194): TNF receptor-associated factor 6 [K03175; EC 2.3.2.27]
- eIF5 (128710500): translation initiation factor 5 [K03262]
- Egfr (128715573): epidermal growth factor receptor [K04361; EC 2.7.10.1]
- 128710785: B-Raf proto-oncogene serine/threonine-protein kinase [K04365; EC 2.7.11.1]
- rl (128714049): mitogen-activated protein kinase 1/3 [K04371; EC 2.7.11.24]
- 128713137: caspase-1-like [K04397; EC 3.4.22.60]
- 128708683: caspase 8 [K04398; EC 3.4.22.61]
- Ask1 (128708860): mitogen-activated protein kinase kinase kinase 5 [K04426; EC 2.7.11.25]
- 128710204: mitogen-activated protein kinase kinase 7 [K04431; EC 2.7.12.2]
- bsk (128713932): stress-activated protein kinase JNK [K04440; EC 2.7.11.24]
- Jra (128715537): transcription factor AP-1 [K04448]
- AIF (128711642): apoptosis-inducing factor 1 [K04727; EC 1.-.-.-]
- 128708040: translocator protein [K05770]
- Marf (128718996): mitofusin 2 [K06030; EC 3.6.5.-]
- mei-41 (128708345): serine/threonine-protein kinase ATR [K06640; EC 2.7.11.1]
- 128708129: LOW QUALITY PROTEIN: lamin Dm0 [K07611]
- Ras85D (128709723): GTPase KRas [K07827]
- Miro (128711357): mitochondrial Rho GTPase 1 [K07870; EC 3.6.5.-]
- HtrA2 (128719781): HtrA serine peptidase 2 [K08669; EC 3.4.21.108]
- 128715757: cytochrome c [K08738]
- wts (128709990): serine/threonine-protein kinase LATS1/2 [K08791; EC 2.7.11.1]
- 128715243: eukaryotic translation initiation factor 2-alpha kinase 3 [K08860; EC 2.7.11.1]
- kay (128706779): fos-like antigen, invertebrate [K09031]
- Traf4 (128713631): TNF receptor-associated factor 4 [K09848]
- Bruce (128708575): baculoviral IAP repeat-containing protein 6 (apollon) [K10586; EC 2.3.2.23]
- usp (128709982): nuclear receptor subfamily 2 group B member 4 [K14030]
- 128709447: ecdysone receptor [K14034]
- egr (128712908): eiger [K16678]
- wgn (128712492): wengen [K16679]
- sav (128719553): scaffold protein salvador [K16686]
- Drp1 (128711194): dynamin 1-like protein [K17065; EC 3.6.5.5]
- Dronc (128712075): caspase Dronc [K20009; EC 3.4.22.-]
- puc (128707684): dual specificity protein phosphatase 10 [K20216; EC 3.1.3.16, 3.1.3.48]
- Parp1 (128709118): poly [ADP-ribose] polymerase 1 [K24070; EC 2.4.2.30]
